2341083.3 (emmamglass/ProbioticsAndWomensHealth): Porphyrin and chlorophyll metabolism
Organism: Mycobacterium innocens
48 reactions and 63 genes.
The model file names no subsystems; reactions are grouped by the subsystem or pathway that their identifiers have in BiGG, VMH, KEGG or MetaCyc, so a group may be only a fragment of its pathway.
The model names genes by KEGG entries, such as mkn:MKAN_01855. These are probably homologs, not this organism's own genes.

1. precorrin-6Y:NADP+ oxidoreductase, EC 1.3.1.54
   Precorrin 6B + NADP <=> Precorrin 6A + NADPH + H+  (cytosol)
   Genes: mkn:MKAN_01855

2. Precorrin 5 <=> Precorrin 6X, EC 2.1.1.152
   Precorrin 5 + H2O + S-Adenosyl-L-methionine <=> S-Adenosyl-homocysteine + Acetate + 2 H+ + Precorrin 6A  (cytosol)
   Genes: mbry:B1812_16085 or mkn:MKAN_09045

3. S-Adenosyl-L-methionine:precorrin-3B C17-methyltransferase, EC 2.1.1.131
   Precorrin 3B + S-Adenosyl-L-methionine <=> Precorrin 4 + S-Adenosyl-homocysteine + 2 H+  (cytosol)
   Genes: mkn:MKAN_01830

4. precorrin-3B C17-methyltransferase, EC 2.1.1.131
   Cobalt-precorrin 3 + S-Adenosyl-L-methionine <=> Cobalt-precorrin 4 + S-Adenosyl-homocysteine + H+  (cytosol)
   Genes: mkn:MKAN_01830

5. S-Adenosyl-L-methionine:precorrin-4 C20-methyltransferase, EC 2.1.1.130
   Precorrin 2 + S-Adenosyl-L-methionine <=> Precorrin 3A + S-Adenosyl-homocysteine + H+  (cytosol)
   Genes: mkn:MKAN_01830

6. S-adenosyl-L-methionine:cobalt-factor-II C20-methyltransferase, EC 2.1.1.151
   Cobalt-precorrin 2 + S-Adenosyl-L-methionine <=> Cobalt-factor III + S-Adenosyl-homocysteine + H+  (cytosol)
   Genes: mkn:MKAN_01830

7. S-Adenosyl-L-Methionine:1-Precorrin-6Y C5,15-Methyltransferase (C-12-Decarboxylating), EC 2.1.1.132
   Precorrin 6B + 2 S-Adenosyl-L-methionine <=> Precorrin 8 + CO2 + 2 S-Adenosyl-homocysteine + 2 H+  (cytosol)
   Genes: afo:Afer_0808 or mkn:MKAN_01865

8. S-Adenosyl-L-Methionine:Cobalt-Precorrin-5B (C1)-Methyltransferase, EC 2.1.1.195
   Cobalt-precorrin 5B + S-Adenosyl-L-methionine <=> S-Adenosyl-homocysteine + H+ + Cobalt-precorrin 6  (cytosol)
   Genes: pth:PTH_0951

9. S-adenosyl-L-methionine:precorrin-4 C11 methyltransferase, EC 2.1.1.133
   S-Adenosyl-L-methionine + Precorrin 4 <=> Precorrin 5 + S-Adenosyl-homocysteine + H+  (cytosol)
   Genes: mkn:MKAN_01860

10. Precorrin-4 C11-Methyltransferase, EC 2.1.1.133
   S-Adenosyl-L-methionine + Cobalt-precorrin 4 <=> Cobalt-precorrin 5 + S-Adenosyl-homocysteine  (cytosol)
   Genes: mkn:MKAN_01860

11. Uroporphyrinogen Methyltransferase, EC 2.1.1.107
   2 S-Adenosyl-L-methionine + UroporphyrinogenIII <=> 2 S-Adenosyl-homocysteine + H+ + Precorrin 2  (cytosol)
   Genes: xce:Xcel_1626 or mkn:MKAN_18495 or mkn:MKAN_24760

12. S-Adenosyl-L-methionine:uroporphyrin-III C-methyltransferase, EC 1.3.1.76
   NAD + Precorrin 2 <=> NADH + 2 H+ + Sirohydrochlorin  (cytosol)
   Genes: xce:Xcel_1626 or mkn:MKAN_24760

13. Anaerobic Cobalt Chelatase, EC 4.99.1.3
   Co2+ + Sirohydrochlorin <=> 2 H+ + Cobalt-precorrin 2  (cytosol)
   Genes: afo:Afer_0799 or kal:KALB_1452 or erz:ER308_09765 or strf:ASR50_09020

14. Sirohydrochlorin Ferrochelatase, EC 4.99.1.4
   Sirohydrochlorin + Fe2+ <=> Siroheme + 2 H+  (cytosol)
   Genes: xce:Xcel_1626 or mkn:MKAN_24760

15. precorrin-6A reductase, EC 1.3.1.54
   Cobalt-precorrin 6 + NADPH + 2 H+ <=> Cobalt-precorrin 6B + NADP  (cytosol)
   Genes: mkn:MKAN_01855

16. Precorrin 8X 11,12-methylmutase, EC 5.4.1.2, 5.4.99.61
   3 H+ + Precorrin 8 <=> Hydrogenobyrinate  (cytosol)
   Genes: mkn:MKAN_01825

17. rxn06887, EC 6.3.5.9
   Hydrogenobyrinate + 2 H2O + 2 ATP + 2 L-Glutamine <=> Hydrogenobyrinate diamide + 2 ADP + 2 Phosphate + 2 L-Glutamate + 2 H+  (cytosol)
   Genes: mkn:MKAN_24755 or agl:PYTT_2513

18. Cobyrinate:L-Glutamine Amido-Ligase (Adp-Forming), EC 6.3.5.11
   Cobyrinate + 2 H2O + 2 ATP + 2 L-Glutamine <=> Cob(II)yrinate diamide + 2 ADP + 2 Phosphate + 2 L-Glutamate + 2 H+  (cytosol)
   Genes: mkn:MKAN_24755 or agl:PYTT_2513

19. adenosylcobyric acid synthase (glutamine-hydrolysing), EC 6.3.5.10
   4 H2O + 4 ATP + 4 L-Glutamine + Adenosyl cobyrinate diamide <=> Adenosylcobyric acid + 4 ADP + 4 Phosphate + 4 L-Glutamate + 4 H+  (cytosol)
   Genes: mkn:MKAN_24560 or aey:CDG81_07335

20. Adenosylcobinamide-Phosphate Synthase, EC 6.3.1.10
   (R)-1-Aminopropan-2-yl phosphate + Adenosylcobyric acid + ATP <=> ADP + Phosphate + H+ + Adenosyl cobinamide phosphate  (cytosol)
   Genes: mkn:MKAN_03275

21. rxn04413, EC 2.7.1.156
   GTP + Adenosyl cobinamide <=> Adenosyl cobinamide phosphate + GDP + H+  (cytosol)
   Genes: fal:FRAAL5138 or mkn:MKAN_02945 or mkn:MKAN_20435

22. Adenosyl cobinamide phosphate guanyltransferase, EC 2.7.7.62
   GTP + Adenosyl cobinamide phosphate <=> Adenosylcobinamide-GDP + PPi  (cytosol)
   Genes: fal:FRAAL5138 or mkn:MKAN_02945 or mkn:MKAN_20435

23. Cobs, EC 2.7.8.26
   alpha-Ribazole + Adenosylcobinamide-GDP <=> H+ + GMP + Calomide  (cytosol)
   Genes: mkn:MKAN_02955

24. Atp:Cob(I)Alamin Co-Beta-Adenosyltransferase, EC 2.5.1.17
   Cbl + ATP <=> Calomide + Triphosphate  (cytosol)
   Genes: mkn:MKAN_24750 or mkn:MKAN_06320

25. ATP:cobinamide Cobeta-adenosyltransferase, EC 2.5.1.17
   Cobinamide + ATP <=> Triphosphate + Adenosyl cobinamide  (cytosol)
   Genes: mkn:MKAN_24750 or mkn:MKAN_06320

26. ATP:cob(I)yrinic acid-a,c-diamide Cobeta-adenosyltransferase, EC 2.5.1.17
   Cob(I)yrinate diamide + ATP <=> Adenosyl cobyrinate diamide + Triphosphate  (cytosol)
   Genes: mkn:MKAN_24750 or mkn:MKAN_06320

27. Adenosyl cobinamide kinase, EC 2.7.1.156
   Adenosyl cobinamide + ATP <=> Adenosyl cobinamide phosphate + ADP + H+  (cytosol)
   Genes: fal:FRAAL5138 or mkn:MKAN_02945 or mkn:MKAN_20435

28. adenosylcobyric acid:(R)-1-aminopropan-2-ol ligase (ADP-forming), EC 6.3.1.10
   1-Aminopropan-2-ol + ATP + Adenosylcobyric acid <=> ADP + Phosphate + H+ + Adenosyl cobinamide  (cytosol)
   Genes: mkn:MKAN_03275

29. Hydrogenobyrinic-Acid-A,C-Diamide:Cobalt Cobalt-Ligase (Adp-Forming), EC 6.6.1.2
   H2O + ATP + Co2+ + Hydrogenobyrinate diamide <=> ADP + Phosphate + 5 H+ + Cob(II)yrinate diamide  (cytosol)
   Genes: mkn:MKAN_01805

30. precorrin-3A,NADH:oxygen oxidoreductase (20-hydroxylating), EC 1.14.13.83
   NADH + O2 + 2 H+ + Precorrin 3A <=> H2O + NAD + Precorrin 3B  (cytosol)
   Genes: mkn:MKAN_01820

31. (S)-4-Amino-5-oxopentanoate 4,5-aminomutase, EC 5.4.3.8
   L-Glutamate1-semialdehyde <=> 5-Aminolevulinate  (cytosol)
   Genes: mshg:MSG_04342 or mkn:MKAN_18655 or kal:KALB_8419 or nfa:NFA_14400

32. 5-Aminolevulinate hydro-lyase(adding 5-aminolevulinate and, EC 4.2.1.24
   2 5-Aminolevulinate => 2 H2O + H+ + Porphobilinogen  (cytosol)
   Genes: mkn:MKAN_18500

33. (4-[2-carboxyethyl]-3-[carboxymethyl]pyrrol-2-yl)methyltransferase (hydrolysing), EC 2.5.1.61, 4.3.1.8
   4 Porphobilinogen + H2O => 4 NH3 + Hydroxymethylbilane  (cytosol)
   Genes: mkn:MKAN_18490

34. Hydroxymethylbilane hydro-lyase(cyclizing), EC 4.2.1.75
   Hydroxymethylbilane <=> UroporphyrinogenIII + H2O  (cytosol)
   Genes: mkn:MKAN_16850 or mkn:MKAN_18495 or ial:IALB_0540

35. Uroporphyrinogen Iii Decarboxylase, EC 4.1.1.37
   4 H+ + UroporphyrinogenIII => 4 CO2 + CoproporphyrinogenIII  (cytosol)
   Genes: mkn:MKAN_25520

36. Coproporphyrinogen-Iii:S-Adenosyl-L-Methionine Oxidoreductase(Decarboxylating), EC 1.3.98.3, 1.3.99.22
   CoproporphyrinogenIII + 2 S-Adenosyl-L-methionine <=> 2 CO2 + 2 L-Methionine + ProtoporphyrinogenIX + 2 5'-Deoxyadenosine  (cytosol)
   Genes: tro:trd_1436

37. Protoporphyrinogen Oxidase (Ppox), EC 1.3.3.4
   2 ProtoporphyrinogenIX + 3 O2 <=> 2 Protoporphyrin + 6 H2O  (cytosol)
   Genes: mkn:MKAN_22950 or mkn:MKAN_25525

38. Magnesium-protoporphyrin IX chelatase, EC 6.6.1.1
   Mg + H2O + ATP + Protoporphyrin <=> Mg-protoporphyrin IX + ADP + Phosphate + 3 H+  (cytosol)
   Genes: mka:MK0192 or mtuh:I917_06755 or mkn:MKAN_24745 or mkn:MKAN_08945 or cya:CYA_0365

39. FCLT, EC 4.99.1.1
   Protoporphyrin + Fe2+ <=> Heme + 2 H+  (cytosol)
   Genes: mkn:MKAN_27245 or pra:PALO_09020

40. Heme O Biosynthesis, EC 2.5.1.-
   Heme + H2O + Farnesyldiphosphate <=> hemeO + PPi + H+  (cytosol)
   Genes: mkn:MKAN_27025

41. protoporphyrinogen IX:menaquinone oxidoreductase, EC 1.3.5.3
   ProtoporphyrinogenIX + 3 mql7 <=> Protoporphyrin + 3 Menaquinol  (cytosol)
   Genes: cez:CBP52_08235

42. CobT, EC 2.4.2.21
   Dimethylbenzimidazole + Nicotinate ribonucleotide <=> alpha-Ribazole 5'-phosphate + H+ + Niacin  (cytosol)
   Genes: bpsa:BBU_1201 or mkn:MKAN_02950

43. alpha-ribazole 5-phosphate phosphatase, EC 3.1.3.73
   H2O + alpha-Ribazole 5'-phosphate => alpha-Ribazole + Phosphate  (cytosol)
   Genes: rpx:Rpdx1_1145 or mkn:MKAN_03240 or mid:MIP_07095 or mir:OCQ_47910

44. RXN-5285, EC 1.3.1.33
   Divinylprotochlorophyllide + NADPH + H+ <=> Divinyl chlorophyllide a + NADP  (cytosol)
   Genes: sync:CB0101_07640 or cgc:Cyagr_2400

45. Chlorophyllide-a:NADP+ 7,8-oxidoreductase, EC 1.3.1.33
   Chlorophyllide + NADP <=> Protochlorophyllide + NADPH + H+  (cytosol)
   Genes: sync:CB0101_07640 or cgc:Cyagr_2400

46. Ferroxidase, Iron Ii:Oxygen Oxidoreductase, EC 1.16.3.1
   4 Fe2+ + O2 + 4 H+ <=> 4 fe3 + 2 H2O  (cytosol)
   Genes: mkn:MKAN_11600 or mkn:MKAN_10185 or mchi:AN480_12880 or mkn:MKAN_00675 or mkn:MKAN_14345

47. precorrin-8X methylmutase, EC 5.4.1.2, 5.4.99.60
   Cobalt-precorrin 8 <=> H+ + Cobyrinate  (cytosol)
   Genes: mkn:MKAN_01825

48. RXN-10642, EC 4.1.1.37
   UroporphyrinogenI + 4 H+ => CoproporphyrinogenI + 4 CO2  (cytosol)
   Genes: mkn:MKAN_25520